Peptidoglycan biosynthesis - Georgenia yuyongxinii
KEGG pathway gyu00550
Organism: Georgenia yuyongxinii (Prokaryotes > Bacteria > Actinomycetota > Georgenia)
Projected from a reference pathway through KEGG orthologs, so not all of it need apply to this organism.
Class: Metabolism > Glycan biosynthesis and metabolism

Reactions:
* UDP-N-acetyl-alpha-D-glucosamine => UDP-N-acetyl-3-(1-carboxyvinyl)-D-glucosamine. Phosphoenolpyruvate + UDP-N-acetyl-alpha-D-glucosamine <=> UDP-N-acetyl-3-(1-carboxyvinyl)-D-glucosamine + Orthophosphate (R00660, EC 2.5.1.7). Catalysed by UDP-N-acetylglucosamine 1-carboxyvinyltransferase: murA (FE374_12390).
* UDP-N-acetyl-3-(1-carboxyvinyl)-D-glucosamine => UDP-N-acetylmuramate. UDP-N-acetylmuramate + NAD+ <=> UDP-N-acetyl-3-(1-carboxyvinyl)-D-glucosamine + NADH + H+ (R03191, EC 1.3.1.98). Catalysed by UDP-N-acetylmuramate dehydrogenase: FE374_16060.
* UDP-N-acetylmuramate => UDP-N-acetylmuramoyl-L-alanine. ATP + UDP-N-acetylmuramate + L-Alanine <=> ADP + Orthophosphate + UDP-N-acetylmuramoyl-L-alanine (R03193, EC 6.3.2.8). Catalysed by UDP-N-acetylmuramate--alanine ligase: FE374_06595.
* UDP-N-acetylmuramoyl-L-alanine => UDP-N-acetylmuramoyl-L-alanyl-D-glutamate. ATP + UDP-N-acetylmuramoyl-L-alanine + D-Glutamate <=> ADP + Orthophosphate + UDP-N-acetylmuramoyl-L-alanyl-D-glutamate (R02783, EC 6.3.2.9). Catalysed by UDP-N-acetylmuramoylalanine--D-glutamate ligase: FE374_06580.
* UDP-N-acetylmuramoyl-L-alanyl-gamma-D-glutamyl-L-lysine + D-Alanyl-D-alanine => UDPMurNAc(oyl-L-Ala-D-gamma-Glu-L-Lys-D-Ala-D-Ala). ATP + UDP-N-acetylmuramoyl-L-alanyl-gamma-D-glutamyl-L-lysine + D-Alanyl-D-alanine <=> ADP + Orthophosphate + UDPMurNAc(oyl-L-Ala-D-gamma-Glu-L-Lys-D-Ala-D-Ala) (R04573, EC 6.3.2.10). Catalysed by UDP-N-acetylmuramoyl-tripeptide--D-alanyl-D-alanine ligase: FE374_06570.
* UDPMurNAc(oyl-L-Ala-D-gamma-Glu-L-Lys-D-Ala-D-Ala) + di-trans,poly-cis-Undecaprenyl phosphate => MurAc(oyl-L-Ala-D-gamma-Glu-L-Lys-D-Ala-D-Ala)-diphospho-undecaprenol. UDPMurNAc(oyl-L-Ala-D-gamma-Glu-L-Lys-D-Ala-D-Ala) + di-trans,poly-cis-Undecaprenyl phosphate <=> UMP + MurAc(oyl-L-Ala-D-gamma-Glu-L-Lys-D-Ala-D-Ala)-diphospho-undecaprenol (R05629, EC 2.7.8.13). Catalysed by phospho-N-acetylmuramoyl-pentapeptide-transferase: FE374_06575.
* MurAc(oyl-L-Ala-D-gamma-Glu-L-Lys-D-Ala-D-Ala)-diphospho-undecaprenol => Undecaprenyl-diphospho-N-acetylmuramoyl-(N-acetylglucosamine)-L-alanyl-gamma-D-glutamyl-L-lysyl-D-alanyl-D-alanine. MurAc(oyl-L-Ala-D-gamma-Glu-L-Lys-D-Ala-D-Ala)-diphospho-undecaprenol + UDP-N-acetyl-alpha-D-glucosamine <=> Undecaprenyl-diphospho-N-acetylmuramoyl-(N-acetylglucosamine)-L-alanyl-gamma-D-glutamyl-L-lysyl-D-alanyl-D-alanine + UDP (R05662, EC 2.4.1.227). Catalysed by UDP-N-acetylglucosamine--N-acetylmuramyl-(pentapeptide) pyrophosphoryl-undecaprenol N-acetylglucosamine transferase: murG (FE374_06590).
* UDP-N-acetylmuramoyl-L-alanyl-D-glutamate => UDP-N-acetylmuramoyl-L-alanyl-gamma-D-glutamyl-meso-2,6-diaminopimelate. ATP + UDP-N-acetylmuramoyl-L-alanyl-D-glutamate + meso-2,6-Diaminoheptanedioate <=> ADP + Orthophosphate + UDP-N-acetylmuramoyl-L-alanyl-gamma-D-glutamyl-meso-2,6-diaminopimelate (R02788, EC 6.3.2.13). Catalysed by UDP-N-acetylmuramoyl-L-alanyl-D-glutamate--2,6-diaminopimelate ligase: FE374_06565.
* UDP-N-acetylmuramoyl-L-alanyl-gamma-D-glutamyl-meso-2,6-diaminopimelate + D-Alanyl-D-alanine => UDP-N-acetylmuramoyl-L-alanyl-D-glutamyl-6-carboxy-L-lysyl-D-alanyl-D-alanine. ATP + UDP-N-acetylmuramoyl-L-alanyl-gamma-D-glutamyl-meso-2,6-diaminopimelate + D-Alanyl-D-alanine <=> ADP + Orthophosphate + UDP-N-acetylmuramoyl-L-alanyl-D-glutamyl-6-carboxy-L-lysyl-D-alanyl-D-alanine (R04617, EC 6.3.2.10). Catalysed by UDP-N-acetylmuramoyl-tripeptide--D-alanyl-D-alanine ligase: FE374_06570.
* UDP-N-acetylmuramoyl-L-alanyl-D-glutamyl-6-carboxy-L-lysyl-D-alanyl-D-alanine + di-trans,poly-cis-Undecaprenyl phosphate => Undecaprenyl-diphospho-N-acetylmuramoyl-L-alanyl-D-glutamyl-meso-2,6-diaminopimeloyl-D-alanyl-D-alanine. UDP-N-acetylmuramoyl-L-alanyl-D-glutamyl-6-carboxy-L-lysyl-D-alanyl-D-alanine + di-trans,poly-cis-Undecaprenyl phosphate <=> UMP + Undecaprenyl-diphospho-N-acetylmuramoyl-L-alanyl-D-glutamyl-meso-2,6-diaminopimeloyl-D-alanyl-D-alanine (R05630, EC 2.7.8.13). Catalysed by phospho-N-acetylmuramoyl-pentapeptide-transferase: FE374_06575.
* Undecaprenyl-diphospho-N-acetylmuramoyl-L-alanyl-D-glutamyl-meso-2,6-diaminopimeloyl-D-alanyl-D-alanine => Undecaprenyl-diphospho-N-acetylmuramoyl-(N-acetylglucosamine)-L-alanyl-D-glutamyl-meso-2,6-diaminopimeloyl-D-alanyl-D-alanine. Undecaprenyl-diphospho-N-acetylmuramoyl-L-alanyl-D-glutamyl-meso-2,6-diaminopimeloyl-D-alanyl-D-alanine + UDP-N-acetyl-alpha-D-glucosamine <=> Undecaprenyl-diphospho-N-acetylmuramoyl-(N-acetylglucosamine)-L-alanyl-D-glutamyl-meso-2,6-diaminopimeloyl-D-alanyl-D-alanine + UDP (R05032, EC 2.4.1.227). Catalysed by UDP-N-acetylglucosamine--N-acetylmuramyl-(pentapeptide) pyrophosphoryl-undecaprenol N-acetylglucosamine transferase: murG.
* UDP-N-acetyl-3-(1-carboxyvinyl)-D-glucosamine => UDP-N-acetylmuramate. UDP-N-acetylmuramate + NADP+ <=> UDP-N-acetyl-3-(1-carboxyvinyl)-D-glucosamine + NADPH + H+ (R03192, EC 1.3.1.98). Catalysed by UDP-N-acetylmuramate dehydrogenase: FE374_16060.
* D-Alanine <=> D-Alanyl-D-alanine. ATP + 2 D-Alanine <=> ADP + Orthophosphate + D-Alanyl-D-alanine (R01150, EC 6.3.2.4). Catalysed by D-alanine-D-alanine ligase: FE374_12330, FE374_18955.
* trans,trans-Farnesyl diphosphate => di-trans,poly-cis-Undecaprenyl diphosphate. trans,trans-Farnesyl diphosphate + 8 Isopentenyl diphosphate <=> di-trans,poly-cis-Undecaprenyl diphosphate + 8 Diphosphate (R06447, EC 2.5.1.31). Catalysed by undecaprenyl diphosphate synthase: FE374_09205.
* di-trans,poly-cis-Undecaprenyl diphosphate => di-trans,poly-cis-Undecaprenyl phosphate. di-trans,poly-cis-Undecaprenyl diphosphate + H2O <=> di-trans,poly-cis-Undecaprenyl phosphate + Orthophosphate (R05627, EC 3.6.1.27). Catalysed by undecaprenyl-diphosphatase: FE374_07375.

Other genes on the map:
* FE374_06560: penicillin-binding protein 2 [K03587; EC 3.4.16.4]
* FE374_00105: penicillin-binding protein [K05364]
* dacB (FE374_16540): D-alanyl-D-alanine carboxypeptidase/D-alanyl-D-alanine-endopeptidase [K07259; EC 3.4.16.4, 3.4.21.-]
